Coenzyme metabolism > tetrahydrofolate metabolism > tetrahydrofolate (THF) interconversions
Brassica oleracea, MapMan bin assignment (PLAZA 5.0)

Identifier: 7.5.7
Parent bin: Coenzyme metabolism > tetrahydrofolate metabolism
Child terms with annotated genes: Coenzyme metabolism > tetrahydrofolate metabolism > tetrahydrofolate (THF) interconversions > 10-formyl-THF synthetase (2); Coenzyme metabolism > tetrahydrofolate metabolism > tetrahydrofolate (THF) interconversions > bifunctional 5,10-methylene-THF dehydrogenase and 5,10-methenyl-THF cyclohydrolase (9); Coenzyme metabolism > tetrahydrofolate metabolism > tetrahydrofolate (THF) interconversions > 5,10-methenyl-THF synthetase (1); Coenzyme metabolism > tetrahydrofolate metabolism > tetrahydrofolate (THF) interconversions > 5,10-methylene-THF reductase (3); Coenzyme metabolism > tetrahydrofolate metabolism > tetrahydrofolate (THF) interconversions > 5-formyl-THF cycloligase (2)

Coenzyme metabolism > tetrahydrofolate metabolism > tetrahydrofolate (THF) interconversions > 10-formyl-THF synthetase (2):
BolC5t32091H, BolC6t35677H

Coenzyme metabolism > tetrahydrofolate metabolism > tetrahydrofolate (THF) interconversions > bifunctional 5,10-methylene-THF dehydrogenase and 5,10-methenyl-THF cyclohydrolase (9):
BolC7t40757H, BolC8t46807H, BolC9t52985H, BolC4t28182H, BolC3t16037H, BolC3t16834H, BolC5t34216H, BolC8t50476H, BolC7t40761H

Coenzyme metabolism > tetrahydrofolate metabolism > tetrahydrofolate (THF) interconversions > 5,10-methenyl-THF synthetase (1):
BolC6t38311H

Coenzyme metabolism > tetrahydrofolate metabolism > tetrahydrofolate (THF) interconversions > 5,10-methylene-THF reductase (3):
- BolC4t22138H
- BolC6t37812H
- BolC8t51101H

Coenzyme metabolism > tetrahydrofolate metabolism > tetrahydrofolate (THF) interconversions > 5-formyl-THF cycloligase (2):
- BolC2t06531H
- BolC9t59243H
